A KEGG organism pathway
Organism: Bacillus cytotoxicus (Prokaryotes > Bacteria > Bacilli > Bacillus)
Genes are placed on KEGG's reference pathway by orthology. The organism may not use every step.

Reactions:
  4-Methylcatechol => 2-Hydroxy-5-methyl-cis,cis-muconic semialdehyde. 4-Methylcatechol + Oxygen <=> 2-Hydroxy-5-methyl-cis,cis-muconic semialdehyde (R05295, EC 1.13.11.2). Catalysed by catechol 2,3-dioxygenase: Bcer98_3078.
  2-Hydroxy-5-methyl-cis,cis-muconate <=> 2-Oxo-5-methyl-cis-muconate (R05389, EC 5.3.2.6). Catalysed by 4-oxalocrotonate tautomerase: Bcer98_3899.
  2,3-Dihydroxytoluene => 2-Hydroxy-6-keto-2,4-heptadienoate. 2,3-Dihydroxytoluene + Oxygen <=> 2-Hydroxy-6-keto-2,4-heptadienoate (R04089, EC 1.13.11.2). Catalysed by catechol 2,3-dioxygenase: Bcer98_3078.

This pathway is Xylene degradation - Bacillus cytotoxicus.
KEGG pathway bcy00622
Class: Metabolism > Xenobiotics biodegradation and metabolism
